Effect of dasatinib on the BCR-ABL signaling pathway
Organism: Danio rerio. WikiPathways WP5493.
This pathway was inferred from Homo sapiens pathway WP5493.gpml (WP5493_r141611) with a 90.0% conversion rate.
Classified as: altered growth factor signaling pathway; leukemia pathway

Effect of dasatinib on the BCR-ABL signaling pathway, showing phosphorylation sites that were found to be suppressed by Dasatinib are shown (Pan et al). Key signaling events in the three major MAPK cascades were suppressed, including the activation loop phosphorylation sites of p38α/β (MAPK11) and ERK1/2 (MAPK1/MAPK3). 
Based on fig 6 from https://pmc.ncbi.nlm.nih.gov/articles/PMC2816010/Phosphorylation site information is based on the left-side panel in the figure; not all sites could be verified in independent sources (e.g. PhosphositePlus).

Interactions (the order is not curated; it follows the arrows of the diagram):
1. bcl2a leads to Differentiation; Survival; Proliferation
2. gab2 {S147 at Ser147} leads to (araf, braf, raf1a, kras, hrasb, nras)
3. (araf, braf, raf1a, kras, hrasb, nras) leads to MAPK pathway (spag1b, mapk3, map3k2 {S164 at Ser164}, rps6ka1 {T365 at Thr365}, eif4bb {S93 at Ser93, T420 at Thr420}, BX324164.5 {Y182 at Tyr182}, hspb1 {S15 at Ser15}, hspb2, atf2 {T71 at Thr71, T69 at Thr69}, mef2ca {S258 at Ser258}, mapk1 {Y187 at Tyr187, T185 at Thr185}, mapk14b)
4. crkl leads to pik3r1:pik3ca complex
5. pik3r1:pik3ca complex leads to (LO018430.2, akt2l, akt3a)
6. (LO018430.2, akt2l, akt3a) leads to bcl2a
7. dok1b {S330 at Ser330} leads to [JAK-STAT signaling]
8. [JAK-STAT signaling] leads to Differentiation; Survival; Proliferation
9. abl1 {Y644 at Tyr644} leads to [JAK-STAT signaling]
10. [JAK-STAT signaling] leads to Proliferation
11. src {Y426 at Tyr426} leads to (crkl, pxnb {S133 at Ser133, S137 at Ser137}, ptk2ab, bcar1)

Also drawn, without a connecting line: bcl9 {S278 at Ser278}; BCLAF1 {S290 at Ser290, T257 at Thr257, S285 at Ser285, S268 at Ser268, S287 at Ser287}

Genes and proteins (43): spag1b, bcr, bcl9, pik3r1, sos1, mapk3, abl1, crkl, pxnb, grb2a, pik3ca, CABZ01114581.1, araf, braf, raf1a, kras, hrasb, nras, shc1, shc2, shc3, gab2, bcl2a, map3k2, LO018430.2, akt2l, akt3a, rps6ka1, eif4bb, BX324164.5, hspb1, hspb2, atf2, cbl, crk, ptk2ab, bcar1, mef2ca, src, mapk1, inpp5d, dok1b, mapk14b

Linked pathways: JAK-STAT signaling
Diagram labels: Increased motility; Decreased adhesion
Notes on components:
- araf: OCR lexicon match: RAF
- braf: OCR lexicon match: RAF
- raf1a: OCR lexicon match: RAF
- kras: OCR lexicon match: RAS
- hrasb: OCR lexicon match: RAS
- nras: OCR lexicon match: RAS
- shc1: OCR lexicon match: SHC
- SHC2 {Y428 at Tyr428}: OCR lexicon match: SHC
- SHC3: OCR lexicon match: SHC
- SHC4: OCR lexicon match: SHC
- gab2 {S147 at Ser147}: OCR lexicon match: GAB2
- bcl2a: OCR lexicon match: BCL2
- map3k2 {S164 at Ser164}: OCR lexicon match: MEKK2
- LO018430.2: OCR lexicon match: AKT
- akt2l: OCR lexicon match: AKT
- akt3a: OCR lexicon match: AKT
- rps6ka1 {T365 at Thr365}: OCR lexicon match: RSK
- eif4bb {S93 at Ser93, T420 at Thr420}: OCR lexicon match: EIF4B
- hspb1 {S15 at Ser15}: OCR lexicon match: HSP27
- hspb2: OCR lexicon match: HSP27
- atf2 {T71 at Thr71, T69 at Thr69}: OCR lexicon match: ATF2
- cbl: OCR lexicon match: CBL
- crk: OCR lexicon match: CRK
- ptk2ab: OCR lexicon match: FAK
- bcar1: OCR lexicon match: CAS
- mef2ca {S258 at Ser258}: OCR lexicon match: MEF2C
- src {Y426 at Tyr426}: OCR lexicon match: SRC
- BCLAF1 {S290 at Ser290, T257 at Thr257, S285 at Ser285, S268 at Ser268, S287 at Ser287}: OCR lexicon match: BCLAF1
References:
- Pan C et al. (2009) Global effects of kinase inhibitors on signaling networks revealed by quantitative phosphoproteomics. Mol Cell Proteomics. PMID 19651622